Pathway: Carbon fixation pathways in prokaryotes - Halomonas halophila
KEGG pathway hhao00720
Organism: Halomonas halophila (Prokaryotes > Bacteria > other Gammaproteobacteria > Halomonas)
Genes are placed on KEGG's reference pathway by orthology. The organism may not use every step.
Class: Metabolism > Energy metabolism

[Reductive citrate cycle (Arnon-Buchanan cycle) (module M00173, partly present)]
1. Acetyl-CoA => Pyruvate. Reaction R01196 or R10866. No gene is listed for this step.
2. Pyruvate => Phosphoenolpyruvate. ATP + Pyruvate + H2O <=> AMP + Phosphoenolpyruvate + Orthophosphate (R00199, EC 2.7.9.2). Catalysed by pyruvate, water dikinase: ppsA (QWG60_07645).
3. Phosphoenolpyruvate => Oxaloacetate. Orthophosphate + Oxaloacetate <=> H2O + Phosphoenolpyruvate + CO2 (R00345, EC 4.1.1.31). Catalysed by phosphoenolpyruvate carboxylase: ppc (QWG60_10465).
4. Oxaloacetate => (S)-Malate. (S)-Malate + NAD+ <=> Oxaloacetate + NADH + H+ (R00342, EC 1.1.1.37). Catalysed by malate dehydrogenase: QWG60_03965.
5. (S)-Malate <=> Fumarate. (S)-Malate <=> Fumarate + H2O (R01082, EC 4.2.1.2). Catalysed by fumarate hydratase, class I: QWG60_08200; fumarate hydratase, class II: QWG60_07510.
6. Fumarate <=> Succinate. Quinone + Succinate <=> Hydroquinone + Fumarate (R02164, EC 1.3.5.1). Catalysed by succinate dehydrogenase flavoprotein subunit: sdhA (QWG60_05975); succinate dehydrogenase iron-sulfur subunit: QWG60_05980; succinate dehydrogenase cytochrome b subunit: sdhC (QWG60_05965); succinate dehydrogenase membrane anchor subunit: sdhD (QWG60_05970).
7. Succinate => Succinyl-CoA. ATP + Succinate + CoA <=> ADP + Orthophosphate + Succinyl-CoA (R00405, EC 6.2.1.5). Catalysed by succinyl-CoA synthetase alpha subunit: sucD (QWG60_06005); succinyl-CoA synthetase beta subunit: sucC (QWG60_06000).
8. Succinyl-CoA => 2-Oxoglutarate. Reaction R01197. No gene is listed for this step.
9. 2-Oxoglutarate => Isocitrate. Isocitrate + NADP+ <=> 2-Oxoglutarate + CO2 + NADPH + H+ (R00267, EC 1.1.1.42). Catalysed by isocitrate dehydrogenase: QWG60_04835, QWG60_06225.
10. Isocitrate => cis-Aconitate. Isocitrate <=> cis-Aconitate + H2O (R01900, EC 4.2.1.3). Catalysed by aconitate hydratase: acnA (QWG60_14545); aconitate hydratase 2 / 2-methylisocitrate dehydratase: acnB (QWG60_07680).
11. cis-Aconitate => Citrate. Citrate <=> cis-Aconitate + H2O (R01325, EC 4.2.1.3). Catalysed by aconitate hydratase: acnA; aconitate hydratase 2 / 2-methylisocitrate dehydratase: acnB.
12. Citrate => (3S)-Citryl-CoA. Reaction R01322. No gene is listed for this step.
13. (3S)-Citryl-CoA => Oxaloacetate + Acetyl-CoA. Reaction R00354. No gene is listed for this step.

[Further reactions]
* Acetyl-CoA => Malonyl-CoA. ATP + Acetyl-CoA + HCO3- <=> ADP + Orthophosphate + Malonyl-CoA (R00742, EC 6.4.1.2). Catalysed by acetyl-CoA carboxylase, biotin carboxylase subunit: accC (QWG60_06825); acetyl-CoA carboxylase carboxyl transferase subunit alpha: QWG60_14405; acetyl-CoA carboxylase carboxyl transferase subunit beta: accD (QWG60_07215); acetyl-CoA carboxylase biotin carboxyl carrier protein: accB (QWG60_06830).
* Acetoacetyl-CoA => Acetyl-CoA. 2 Acetyl-CoA <=> CoA + Acetoacetyl-CoA (R00238, EC 2.3.1.9). Catalysed by acetyl-CoA C-acetyltransferase: QWG60_06690, QWG60_15670.
* 10-Formyltetrahydrofolate => 5,10-Methenyltetrahydrofolate. 5,10-Methenyltetrahydrofolate + H2O <=> 10-Formyltetrahydrofolate + H+ (R01655, EC 3.5.4.9). Catalysed by methylenetetrahydrofolate dehydrogenase (NADP+) / methenyltetrahydrofolate cyclohydrolase: folD (QWG60_08995).
* 5,10-Methenyltetrahydrofolate => 5,10-Methylenetetrahydrofolate. 5,10-Methylenetetrahydrofolate + NADP+ <=> 5,10-Methenyltetrahydrofolate + NADPH (R01220, EC 1.5.1.5). Catalysed by methylenetetrahydrofolate dehydrogenase (NADP+) / methenyltetrahydrofolate cyclohydrolase: folD.
* 5,10-Methylenetetrahydrofolate => 5-Methyltetrahydrofolate. 5-Methyltetrahydrofolate + NAD+ <=> 5,10-Methylenetetrahydrofolate + NADH + H+ (R07168, EC 1.5.1.54). Catalysed by methylenetetrahydrofolate reductase (NADH): metF (QWG60_01265).
* Acetate => Acetyl-CoA. ATP + Acetate + CoA <=> AMP + Diphosphate + Acetyl-CoA (R00235, EC 6.2.1.1). Catalysed by acetyl-CoA synthetase: QWG60_06700, acs (QWG60_13500).
